Chlorophyll a biosynthesis I

Organism: Saccharum spontaneum
Source: Plant Reactome R-SSP-1119412

Inferred computationally, by protein orthology, from the curated rice pathway; names of forms and residue numbers follow that pathway's proteins.

Parent pathway: Cofactor biosyntheses

Steps:

(1) chlorophyllide a+phytyl-PP->chlorophyll a+diphosphate
chlorophyllide a + phytyl-PP → chlorophyll a + PPi
Location: plastid stroma
Catalysed by: Sspon.07G0010040-4D, chlorophyll synthetase activity (EC 2.5.1.62)
Where:
  phytyl-PP = (E)-3,7,11,15-tetramethylhexadec-2-en-1-yl diphosphate

Participating genes (1): Sspon.07G0010040-4D